One subsystem of Path2Models BMID000000141799, a genome-scale metabolic model of Pan troglodytes: 69 reactions and 64 genes.
The model assigns no subsystems; reactions are grouped by the KEGG pathway of their KEGG reaction, so a group may be only a fragment of its pathway. Arrows are two-way because the pipeline did not curate directions.

1. 2-bromoacetaldehyde:glutathione S-(formylmethyl)transferase, EC 2.5.1.18
   H(+) + bromide + S-(Formylmethyl)glutathione <-> glutathione + 2-Bromoacetaldehyde  (intracellular)
   Genes: GSTA1 or GSTO1 or GSTO2 or GSTM4 or GSTM3 or MGST3 or GSTT2B or GSTA2 or GSTA3 or GSTA4 or GSTK1 or LOC470264 or MGST2 or MGST1 or GSTA5 or GSTM5 or GSTM1 or GSTP1
   KEGG R07116

2. 1,2-dibromoethane,NADPH:oxygen oxidoreductase (RH-hydroxylating or -epoxidizing), EC 1.14.14.1
   H(+) + H2O + NADP(+) + 2-Bromoacetaldehyde + bromide <-> H(+) + dioxygen + NADPH + 1,2-dibromoethane  (intracellular)
   Genes: CYP2E1
   KEGG R07112

3. 1,2-dibromoethane:glutathione ethylenetransferase (episulfonium-forming), EC 2.5.1.18
   2 H(+) + 2 bromide + Glutathione episulfonium ion <-> H(+) + glutathione + 1,2-dibromoethane  (intracellular)
   Genes: GSTA1 or GSTO1 or GSTO2 or GSTM4 or GSTM3 or MGST3 or GSTT2B or GSTA2 or GSTA3 or GSTA4 or GSTK1 or LOC470264 or MGST2 or MGST1 or GSTA5 or GSTM5 or GSTM1 or GSTP1
   KEGG R07113

4. trichloroethene:glutathione S-(1,2-dichlorovinyl)transferase, EC 2.5.1.18
   H(+) + Cl(-) + DCVG <-> trichloroethene + glutathione  (intracellular)
   Genes: GSTA1 or GSTO1 or GSTO2 or GSTM4 or GSTM3 or MGST3 or GSTT2B or GSTA2 or GSTA3 or GSTA4 or GSTK1 or LOC470264 or MGST2 or MGST1 or GSTA5 or GSTM5 or GSTM1 or GSTP1
   KEGG R07100

5. trichloroethene, NADPH:oxygen oxidoreductase (RH-hydroxylating or -epoxidizing), EC 1.14.14.1
   H2O + NADP(+) + trichloroacetaldehyde <-> H(+) + trichloroethene + dioxygen + NADPH  (intracellular)
   Genes: CYP2E1 or LOC456052 or LOC738883
   KEGG R07099

6. trichloroethene, NADPH:oxygen oxidoreductase (RH-hydroxylating or -epoxidizing), EC 1.14.13.25, 1.14.14.1
   H2O + trichloroepoxyethane + NADP(+) <-> H(+) + trichloroethene + dioxygen + NADPH  (intracellular)
   Genes: CYP2E1 or LOC456052 or LOC738883
   KEGG R07098

7. Trichloroethanol, NADPH:oxygen oxidoreductase (RH-hydroxylating or -epoxidizing), EC 1.14.14.1
   2 H(+) + H2O + trichloroacetate + NADP(+) <-> 2,2,2-trichloroethanol + dioxygen + NADPH  (intracellular)
   Genes: CYP2E1 or LOC456052 or LOC738883
   KEGG R07107

8. UDP-glucuronate beta-D-glucuronosyltransferase, EC 2.4.1.17
   H(+) + UDP + Urochloralic acid <-> 2,2,2-trichloroethanol + UDP-alpha-D-glucuronate(3-)  (intracellular)
   Genes: LOC100611992 or UGT2B4 or LOC461287 or LOC461289 or LOC471217 or UGT2B7 or LOC471219 or UGT2A3 or 739942 or UGT2A2 or LOC743607
   KEGG R07106

9. trichloroethanol:NAD+ oxidoreductase, EC 1.1.1.1
   H2O + 2,2,2-trichloroethanol + NAD(+) <-> H(+) + NADH(2-) + chloral hydrate  (intracellular)
   Genes: ADH4 or ADH6 or ADH1B or ADH7 or ADH5 or ADH1A or ADH1C
   KEGG R07105

10. Chloral:NAD(P)+ oxidoreductase, EC 1.2.1.5
   H(+) + H(+) + NADH(2-) + trichloroacetate <-> chloral hydrate + NAD(+)  (intracellular)
   Genes: ALDH1A3 or ALDH3B2 or ALDH3A1
   KEGG R07104

11. R09426, EC 2.4.1.17
   H(+) + 4-(Methylnitrosamino)-1-(3-pyridyl)-1-butanol glucuronide + UDP <-> 4-(Methylnitrosamino)-1-(3-pyridyl)-1-butanol + UDP-alpha-D-glucuronate(3-)  (intracellular)
   Genes: LOC100611992 or UGT2B4 or LOC461287 or LOC461289 or LOC471217 or UGT2B7 or LOC471219 or UGT2A3 or 739942 or UGT2A2 or LOC743607
   KEGG R09426

12. carbonyl reductase, EC 1.1.1.146, 1.1.1.184, 1.3.1.20
   H(+) + 4-(N-nitrosomethylamino)-1-(3-pyridyl)butan-1-one + NADPH <-> 4-(Methylnitrosamino)-1-(3-pyridyl)-1-butanol + NADP(+)  (intracellular)
   Genes: HSD11B1 or AKR1C4 or CBR3 or CBR1
   KEGG R09420

13. R09427, EC 2.4.1.17
   UDP + NNAL-N-glucuronide <-> 4-(Methylnitrosamino)-1-(3-pyridyl)-1-butanol + UDP-alpha-D-glucuronate(3-)  (intracellular)
   Genes: LOC100611992 or UGT2B4 or LOC461287 or LOC461289 or LOC471217 or UGT2B7 or LOC471219 or UGT2A3 or 739942 or UGT2A2 or LOC743607
   KEGG R09427

14. 1,1-dichloroethylene, NADPH:oxygen oxidoreductase (RH-hydroxylating or -epoxidizing), EC 1.14.14.1
   H2O + NADP(+) + 1,1-Dichloroethylene epoxide <-> H(+) + dioxygen + 1,1-dichloroethene + NADPH  (intracellular)
   Genes: CYP2E1 or LOC738883
   KEGG R07089

15. 1,1-dichloroethylene, NADPH:oxygen oxidoreductase (RH-hydroxylating or -epoxidizing), EC 1.14.14.1
   H2O + NADP(+) + 2,2-Dichloroacetaldehyde <-> H(+) + dioxygen + 1,1-dichloroethene + NADPH  (intracellular)
   Genes: CYP2E1 or LOC738883
   KEGG R07088

16. 1,1-dichloroethylene, NADPH:oxygen oxidoreductase (RH-hydroxylating or -epoxidizing), EC 1.14.14.1
   H2O + NADP(+) + Chloroacetyl chloride <-> H(+) + dioxygen + 1,1-dichloroethene + NADPH  (intracellular)
   Genes: CYP2E1 or LOC738883
   KEGG R07090

17. 4-bromophenol, NADPH:oxygen oxidoreductase (RH-hydroxylating or -epoxidizing), EC 1.14.14.1
   H(+) + H2O + NADP(+) + 4-Bromophenol-2,3-epoxide <-> H(+) + dioxygen + NADPH + 4-Bromophenol  (intracellular)
   Genes: CYP2E1
   KEGG R07075

18. bromobenzene, NADPH:oxygen oxidoreductase (RH-hydroxylating or -epoxidizing), EC 1.14.14.1
   H2O + Bromobenzene-3,4-oxide + NADP(+) <-> H(+) + dioxygen + NADPH + bromobenzene  (intracellular)
   Genes: CYP2E1 or LOC456052
   KEGG R07066

19. bromobenzene, NADPH:oxygen oxidoreductase (RH-hydroxylating or -epoxidizing), EC 1.14.14.1
   H2O + Bromobenzene-2,3-oxide + NADP(+) <-> H(+) + dioxygen + NADPH + bromobenzene  (intracellular)
   Genes: CYP2E1 or LOC456052
   KEGG R07068

20. 1-nitronaphthalene, NADPH:oxygen oxidoreductase (RH-hydroxylating or -epoxidizing), EC 1.14.14.1
   H2O + 1-Nitronaphthalene-5,6-oxide + NADP(+) <-> H(+) + dioxygen + 1-nitronaphthalene + NADPH  (intracellular)
   Genes: CYP2E1 or CYP1A1 or LOC456052 or CYP1A2 or LOC738883
   KEGG R07022

21. 1-nitronaphthalene, NADPH:oxygen oxidoreductase (RH-hydroxylating or -epoxidizing), EC 1.14.14.1
   H2O + NADP(+) + 1-Nitronaphthalene-7,8-oxide <-> H(+) + dioxygen + 1-nitronaphthalene + NADPH  (intracellular)
   Genes: CYP2E1 or CYP1A1 or LOC456052 or CYP1A2 or LOC738883
   KEGG R07021

22. R09405, EC 1.14.14.1
   H(+) + aflatoxin B1 + dioxygen + NADPH <-> Aflatoxin M1 + H2O + NADP(+)  (intracellular)
   Genes: CYP1A2
   KEGG R09405

23. R09404, EC 1.14.14.1
   H(+) + aflatoxin B1 + dioxygen + NADPH <-> Aflatoxin Q1 + H2O + NADP(+)  (intracellular)
   Genes: 100608616 or CYP3A4 or CYP3A43 or CYP3A7 or CYP3A5
   KEGG R09404

24. R09407, EC 1.14.14.1
   H(+) + aflatoxin B1 + dioxygen + NADPH <-> Aflatoxin B1-endo-8,9-epoxide + H2O + NADP(+)  (intracellular)
   Genes: CYP1A2
   KEGG R09407

25. R09408, EC 1.14.14.1
   H2O + NADP(+) + aflatoxin B1 exo-8,9-epoxide <-> H(+) + aflatoxin B1 + dioxygen + NADPH  (intracellular)
   Genes: 100608616 or CYP3A4 or CYP3A43 or CYP1A2 or CYP3A7 or CYP3A5
   KEGG R09408

26. benzo[a]pyrene-7,8-diol, NADPH:oxygen oxidoreductase (RH-hydroxylating or -epoxidizing), EC 1.14.14.1
   H(+) + dioxygen + Benzo[a]pyrene-7,8-diol + NADPH <-> benzo[a]pyrene diol epoxide I + H2O + NADP(+)  (intracellular)
   Genes: 100608616 or CYP2C9 or CYP2C8 or CYP1A1 or CYP1B1 or CYP3A4 or CYP3A43 or CYP3A7 or CYP3A5 or CYP2C19
   KEGG R07085

27. 9-hydroxybenzo[a]pyrene, NADPH:oxygen oxidoreductase (RH-hydroxylating or -epoxidizing), EC 1.14.14.1
   H(+) + dioxygen + NADPH + 9-Hydroxybenzo[a]pyrene <-> 9-Hydroxybenzo[a]pyrene-4,5-oxide + H2O + NADP(+)  (intracellular)
   Genes: 100608616 or CYP2C9 or CYP2C8 or CYP1A1 or CYP1B1 or CYP3A4 or CYP3A43 or CYP3A7 or CYP3A5 or CYP2C19
   KEGG R07087

28. Benzpyrene, NADPH:oxygen oxidoreductase (RH-hydroxylating or -epoxidizing), EC 1.14.14.1
   H2O + NADP(+) + Benzo[a]pyrene-9,10-oxide <-> H(+) + benzo[a]pyrene + dioxygen + NADPH  (intracellular)
   Genes: 100608616 or CYP2C9 or CYP2C8 or CYP1A1 or CYP1B1 or CYP3A4 or CYP3A43 or CYP3A7 or CYP3A5 or CYP2C19
   KEGG R07079

29. Benzpyrene,NADPH:oxygen oxidoreductase (RH-hydroxylating or -epoxidizing), EC 1.14.14.1
   H2O + NADP(+) + Benzo[a]pyrene-7,8-oxide <-> H(+) + benzo[a]pyrene + dioxygen + NADPH  (intracellular)
   Genes: 100608616 or CYP2C9 or CYP2C8 or CYP1A1 or CYP1B1 or CYP3A4 or CYP3A43 or CYP3A7 or CYP3A5 or CYP2C19
   KEGG R07080

30. Benzpyrene,NADPH:oxygen oxidoreductase (RH-hydroxylating or -epoxidizing), EC 1.14.14.1
   H2O + NADP(+) + Benzo[a]pyrene-4,5-oxide <-> H(+) + benzo[a]pyrene + dioxygen + NADPH  (intracellular)
   Genes: 100608616 or CYP2C9 or CYP2C8 or CYP1A1 or CYP1B1 or CYP3A4 or CYP3A43 or CYP3A7 or CYP3A5 or CYP2C19
   KEGG R07081

31. R09416, EC 1.14.14.1
   H2O + NADP(+) + 1a,11b-Dihydro-4,9-dimethylbenz[a]anthra[3,4-b]oxirene <-> H(+) + dioxygen + NADPH + 7,12-dimethyltetraphene  (intracellular)
   Genes: CYP1B1
   KEGG R09416

32. R09441, EC 1.14.14.1
   H(+) + dioxygen + NADPH + 7,12-dimethyltetraphene <-> 7-Hydroxymethyl-12-methylbenz[a]anthracene + H2O + NADP(+)  (intracellular)
   Genes: CYP1A1 or LOC456052
   KEGG R09441

33. 3'-phosphoadenylyl-sulfate:7-hydroxymethyl-12-methylbenz[a]anthracene sulfotransferase, EC 2.8.2.14
   H(+) + 7-Hydroxymethyl-12-methylbenz[a]anthracene sulfate + adenosine 3',5'-bisphosphate <-> 7-Hydroxymethyl-12-methylbenz[a]anthracene + 3'-phosphoadenosine-5'-phosphosulfate  (intracellular)
   Genes: SULT2A1
   KEGG R09444

34. R09442, EC 1.14.14.1
   H(+) + dioxygen + NADPH + 7,12-dimethyltetraphene <-> 7,12-Dimethylbenz[a]anthracene 5,6-oxide + H2O + NADP(+)  (intracellular)
   Genes: CYP1A1 or CYP1B1
   KEGG R09442

35. microsomal epoxide hydrolase, EC 3.3.2.9
   7,12-Dimethylbenz[a]anthracene 5,6-oxide + H2O <-> trans-5,6-Dihydro-5,6-dihydroxy-7,12-dimethylbenz[a]anthracene  (intracellular)
   Genes: EPHX1
   KEGG R09443

36. R09418, EC 1.14.14.1
   H(+) + trans-3,4-Dihydro-3,4-dihydroxy-7,12-dimethylbenz[a]anthracene + dioxygen + NADPH <-> (1aalpha,2beta,3alpha,11calpha)-1a,2,3,11c-Tetrahydro-6,11-dimethylbenzo[6,7]phenanthro[3,4-b]oxirene-2,3-diol + H2O + NADP(+)  (intracellular)
   Genes: CYP1A1 or CYP1B1
   KEGG R09418

37. 1,2-Dihydronaphthalene-1,2-diol dehydrogenase, EC 1.3.1.20
   H(+) + NADPH + naphthalene-1,2-diol <-> (1R,2S)-1,2-dihydronaphthalene-1,2-diol + NADP(+)  (intracellular)
   Genes: AKR1C4 or DHDH
   KEGG R07015

38. (1R,2S)-naphthalene 1,2-oxide hydrolase, EC 3.3.2.9
   H2O + (1R,2S)-naphthalene 1,2-oxide <-> (1R,2S)-1,2-dihydronaphthalene-1,2-diol  (intracellular)
   Genes: EPHX1
   KEGG R07013

39. (1S,2R)-naphthalene 1,2-oxide hydrolase, EC 3.3.2.9
   H2O + (1S,2R)-Naphthalene 1,2-oxide <-> (1R,2S)-1,2-dihydronaphthalene-1,2-diol  (intracellular)
   Genes: EPHX1
   KEGG R07014

40. naphthalene, NADPH:oxygen oxidoreductase (RH-hydroxylating or -epoxidizing), EC 1.14.14.1
   H2O + (1R,2S)-naphthalene 1,2-oxide + NADP(+) <-> H(+) + naphthalene + dioxygen + NADPH  (intracellular)
   Genes: CYP2E1 or CYP1A1 or LOC456052 or CYP1A2 or LOC738883 or CYP2S1
   KEGG R07000

41. Naphthalene, NADPH:oxygen oxidoreductase (RH-hydroxylating or -epoxidizing), EC 1.14.14.1
   H2O + (1S,2R)-Naphthalene 1,2-oxide + NADP(+) <-> H(+) + naphthalene + dioxygen + NADPH  (intracellular)
   Genes: CYP2E1 or CYP1A1 or LOC456052 or CYP1A2 or LOC738883 or CYP2S1
   KEGG R07001

42. R09421, EC 1.14.14.1
   H(+) + dioxygen + 4-(N-nitrosomethylamino)-1-(3-pyridyl)butan-1-one + NADPH <-> 4-[(Hydroxymethyl)nitrosoamino]-1-(3-pyridinyl)-1-butanone + H2O + NADP(+)  (intracellular)
   Genes: CYP2E1 or CYP2D6
   KEGG R09421

43. R09423
   H(+) + dioxygen + 4-(N-nitrosomethylamino)-1-(3-pyridyl)butan-1-one + NADPH <-> 4-Hydroxy-4-(methylnitrosoamino)-1-(3-pyridinyl)-1-butanone + H2O + NADP(+)  (intracellular)
   Genes: CYP2E1 or CYP2D6
   KEGG R09423

44. 2,3-dihydro-2-S-glutathionyl-3-hydroxy bromobenzene glutathione-lyase (epoxide-forming), EC 2.5.1.18
   Bromobenzene-2,3-oxide + glutathione <-> 2,3-Dihydro-2-S-glutathionyl-3-hydroxy bromobenzene  (intracellular)
   Genes: GSTA1 or GSTO1 or GSTO2 or GSTM4 or GSTM3 or MGST3 or GSTT2B or GSTA2 or GSTA3 or GSTA4 or GSTK1 or LOC470264 or MGST2 or MGST1 or GSTA5 or GSTM5 or GSTM1 or GSTP1
   KEGG R07070

45. 1,1-dichloroethylene-epoxide:glutathione S-(chloroepoxyethyl)transferase [2-(S-glutathionyl)acetyl-chloride-forming], EC 2.5.1.18
   H(+) + Cl(-) + 2-(S-Glutathionyl)acetyl chloride <-> glutathione + 1,1-Dichloroethylene epoxide  (intracellular)
   Genes: GSTA1 or GSTO1 or GSTO2 or GSTM4 or GSTM3 or MGST3 or GSTT2B or GSTA2 or GSTA3 or GSTA4 or GSTK1 or LOC470264 or MGST2 or MGST1 or GSTA5 or GSTM5 or GSTM1 or GSTP1
   KEGG R07092

46. S-(2,2-dichloro-1-hydroxy)ethyl-glutathione 2,2-dichloroacetaldehyde-lyase (glutathione-forming), EC 2.5.1.18
   2,2-Dichloroacetaldehyde + glutathione <-> S-(2,2-Dichloro-1-hydroxy)ethyl glutathione  (intracellular)
   Genes: GSTA1 or GSTO1 or GSTO2 or GSTM4 or GSTM3 or MGST3 or GSTT2B or GSTA2 or GSTA3 or GSTA4 or GSTK1 or LOC470264 or MGST2 or MGST1 or GSTA5 or GSTM5 or GSTM1 or GSTP1
   KEGG R07091

47. chloroacetyl-chloride:glutathione S-chloroacetyltransferase, EC 2.5.1.18
   H(+) + Cl(-) + S-(2-Chloroacetyl)glutathione <-> Chloroacetyl chloride + glutathione  (intracellular)
   Genes: GSTA1 or GSTO1 or GSTO2 or GSTM4 or GSTM3 or MGST3 or GSTT2B or GSTA2 or GSTA3 or GSTA4 or GSTK1 or LOC470264 or MGST2 or MGST1 or GSTA5 or GSTM5 or GSTM1 or GSTP1
   KEGG R07093

48. 2-(S-glutathionyl)acetyl-chloride:glutathione 2-(S-glutathionyl)acetyltransferase, EC 2.5.1.18
   H(+) + Cl(-) + 2-(S-Glutathionyl)acetyl glutathione <-> glutathione + 2-(S-Glutathionyl)acetyl chloride  (intracellular)
   Genes: GSTA1 or GSTO1 or GSTO2 or GSTM4 or GSTM3 or MGST3 or GSTT2B or GSTA2 or GSTA3 or GSTA4 or GSTK1 or LOC470264 or MGST2 or MGST1 or GSTA5 or GSTM5 or GSTM1 or GSTP1
   KEGG R07094

49. 3,4-dihydro-3-hydroxy-4-S-glutathionyl bromobenzene glutathione-lyase (epoxide-forming), EC 2.5.1.18
   Bromobenzene-3,4-oxide + glutathione <-> 3,4-Dihydro-3-hydroxy-4-S-glutathionyl bromobenzene  (intracellular)
   Genes: GSTA1 or GSTO1 or GSTO2 or GSTM4 or GSTM3 or MGST3 or GSTT2B or GSTA2 or GSTA3 or GSTA4 or GSTK1 or LOC470264 or MGST2 or MGST1 or GSTA5 or GSTM5 or GSTM1 or GSTP1
   KEGG R07069

50. 1-nitro-7-glutathionyl-8-hydroxy-7,8-dihydronaphthalene glutathione-lyase (epoxide-forming), EC 2.5.1.18
   1-Nitronaphthalene-7,8-oxide + glutathione <-> 1-Nitro-7-glutathionyl-8-hydroxy-7,8-dihydronaphthalene  (intracellular)
   Genes: GSTA1 or GSTO1 or GSTO2 or GSTM4 or GSTM3 or MGST3 or GSTT2B or GSTA2 or GSTA3 or GSTA4 or GSTK1 or LOC470264 or MGST2 or MGST1 or GSTA5 or GSTM5 or GSTM1 or GSTP1
   KEGG R07024

51. 1-nitro-7-hydroxy-8-glutathionyl-7,8-dihydronaphthalene glutathione-lyase (epoxide-forming), EC 2.5.1.18
   1-Nitronaphthalene-7,8-oxide + glutathione <-> 1-Nitro-7-hydroxy-8-glutathionyl-7,8-dihydronaphthalene  (intracellular)
   Genes: GSTA1 or GSTO1 or GSTO2 or GSTM4 or GSTM3 or MGST3 or GSTT2B or GSTA2 or GSTA3 or GSTA4 or GSTK1 or LOC470264 or MGST2 or MGST1 or GSTA5 or GSTM5 or GSTM1 or GSTP1
   KEGG R07023

52. 1-nitro-5-hydroxy-6-glutathionyl-5,6-dihydronaphthalene glutathione-lyase (epoxide-forming), EC 2.5.1.18
   1-Nitronaphthalene-5,6-oxide + glutathione <-> 1-Nitro-5-hydroxy-6-glutathionyl-5,6-dihydronaphthalene  (intracellular)
   Genes: GSTA1 or GSTO1 or GSTO2 or GSTM4 or GSTM3 or MGST3 or GSTT2B or GSTA2 or GSTA3 or GSTA4 or GSTK1 or LOC470264 or MGST2 or MGST1 or GSTA5 or GSTM5 or GSTM1 or GSTP1
   KEGG R07025

53. 1-nitro-5-glutathionyl-6-hydroxy-5,6-dihydronaphthalene glutathione-lyase (epoxide-forming), EC 2.5.1.18
   1-Nitronaphthalene-5,6-oxide + glutathione <-> 1-Nitro-5-glutathionyl-6-hydroxy-5,6-dihydronaphthalene  (intracellular)
   Genes: GSTA1 or GSTO1 or GSTO2 or GSTM4 or GSTM3 or MGST3 or GSTT2B or GSTA2 or GSTA3 or GSTA4 or GSTK1 or LOC470264 or MGST2 or MGST1 or GSTA5 or GSTM5 or GSTM1 or GSTP1
   KEGG R07026

54. glutathione-S-transferase, EC 2.5.1.18
   glutathione + aflatoxin B1 exo-8,9-epoxide <-> Aflatoxin B1exo-8,9-epoxide-GSH  (intracellular)
   Genes: GSTA1 or GSTO1 or GSTO2 or GSTM4 or GSTM3 or MGST3 or GSTT2B or GSTA2 or GSTA3 or GSTA4 or GSTK1 or LOC470264 or MGST2 or MGST1 or GSTA5 or GSTM5 or GSTM1 or GSTP1
   KEGG R09409

55. 7,8-dihydro-7-hydroxy-8-S-glutathionyl-benzo[a]pyrene hydrolase, EC 2.5.1.18
   H2O + 7,8-Dihydro-7-hydroxy-8-S-glutathionyl-benzo[a]pyrene <-> Benzo[a]pyrene-7,8-diol + glutathione  (intracellular)
   Genes: GSTA1 or GSTO1 or GSTO2 or GSTM4 or GSTM3 or MGST3 or GSTT2B or GSTA2 or GSTA3 or GSTA4 or GSTK1 or LOC470264 or MGST2 or MGST1 or GSTA5 or GSTM5 or GSTM1 or GSTP1
   KEGG R07084

56. benzo[a]pyrene-7,8-oxide hydrolase, EC 3.3.2.9
   H2O + Benzo[a]pyrene-7,8-oxide <-> Benzo[a]pyrene-7,8-diol  (intracellular)
   Genes: EPHX1
   KEGG R07082

57. 4,5-dihydro-4-hydroxy-5-S-glutathionyl-benzo[a]pyrene glutathione-lyase (epoxide-forming), EC 2.5.1.18
   glutathione + Benzo[a]pyrene-4,5-oxide <-> 4,5-Dihydro-4-hydroxy-5-S-glutathionyl-benzo[a]pyrene  (intracellular)
   Genes: GSTA1 or GSTO1 or GSTO2 or GSTM4 or GSTM3 or MGST3 or GSTT2B or GSTA2 or GSTA3 or GSTA4 or GSTK1 or LOC470264 or MGST2 or MGST1 or GSTA5 or GSTM5 or GSTM1 or GSTP1
   KEGG R07083

58. (1S)-hydroxy-(2S)-glutathionyl-1,2-dihydronaphthalene glutathione-lyase (epoxide-forming), EC 2.5.1.18
   (1S,2R)-Naphthalene 1,2-oxide + glutathione <-> (1S)-Hydroxy-(2S)-glutathionyl-1,2-dihydronaphthalene  (intracellular)
   Genes: GSTA1 or GSTO1 or GSTO2 or GSTM4 or GSTM3 or MGST3 or GSTT2B or GSTA2 or GSTA3 or GSTA4 or GSTK1 or LOC470264 or MGST2 or MGST1 or GSTA5 or GSTM5 or GSTM1 or GSTP1
   KEGG R07004

59. (1R)-glutathionyl-(2R)-hydroxy-1,2-dihydronaphthalene glutathione-lyase (epoxide-forming), EC 2.5.1.18
   (1S,2R)-Naphthalene 1,2-oxide + glutathione <-> (1R)-Glutathionyl-(2R)-hydroxy-1,2-dihydronaphthalene  (intracellular)
   Genes: GSTA1 or GSTO1 or GSTO2 or GSTM4 or GSTM3 or MGST3 or GSTT2B or GSTA2 or GSTA3 or GSTA4 or GSTK1 or LOC470264 or MGST2 or MGST1 or GSTA5 or GSTM5 or GSTM1 or GSTP1
   KEGG R07003

60. (1R)-hydroxy-(2R)-glutathionyl-1,2-dihydronaphthalene glutathione-lyase (epoxide-forming), EC 2.5.1.18
   (1R,2S)-naphthalene 1,2-oxide + glutathione <-> (1R)-Hydroxy-(2R)-glutathionyl-1,2-dihydronaphthalene  (intracellular)
   Genes: GSTA1 or GSTO1 or GSTO2 or GSTM4 or GSTM3 or MGST3 or GSTT2B or GSTA2 or GSTA3 or GSTA4 or GSTK1 or LOC470264 or MGST2 or MGST1 or GSTA5 or GSTM5 or GSTM1 or GSTP1
   KEGG R07002

61. bromobenzene-3,4-oxide hydrolase, EC 3.3.2.9
   H2O + Bromobenzene-3,4-oxide <-> Bromobenzene-3,4-dihydrodiol  (intracellular)
   Genes: EPHX1
   KEGG R07071

62. bromobenzene-2,3-oxide hydrolase, EC 3.3.2.9
   H2O + Bromobenzene-2,3-oxide <-> Bromobenzene-2,3-dihydrodiol  (intracellular)
   Genes: EPHX1
   KEGG R07072

63. 1-nitronaphthalene-5,6-oxide hydrolase, EC 3.3.2.9
   H2O + 1-Nitronaphthalene-5,6-oxide <-> 1-Nitro-5,6-dihydroxy-dihydronaphthalene  (intracellular)
   Genes: EPHX1
   KEGG R07027

64. epoxide hydrolase, EC 3.3.2.9
   H2O + aflatoxin B1 exo-8,9-epoxide <-> aflatoxin B1 8,9-dihydrodiol  (intracellular)
   Genes: EPHX1
   KEGG R09410

65. R09412
   Aflatoxin B1 dialdehyde <-> 1,2,3,4-Tetrahydro-alpha,7-dihydroxy-beta-(hydroxymethyl)-9-methoxy-3,4-dioxocyclopenta[c][1]benzopyran-6-propanal  (intracellular)
   Genes: LOC742959 or AKR7A2
   KEGG R09412

66. R09414
   6-[2,3-Dihydroxy-1-(hydroxymethyl)propyl]-1,2-dihydro-7-hydroxy-9-methoxy-cyclopenta[c][1]benzopyran-3,4-dione <-> 1,2,3,4-Tetrahydro-alpha,7-dihydroxy-beta-(hydroxymethyl)-9-methoxy-3,4-dioxocyclopenta[c][1]benzopyran-6-propanal  (intracellular)
   Genes: LOC742959 or AKR7A2
   KEGG R09414

67. R09413
   Aflatoxin B1 dialdehyde <-> alpha-(1,2-Dihydroxyethyl)-1,2,3,4-tetrahydro-7-hydroxy-9-methoxy-3,4-dioxocyclopenta[c][1]benzopyran-6-acetaldehyde  (intracellular)
   Genes: LOC742959 or AKR7A2
   KEGG R09413

68. R09415
   6-[2,3-Dihydroxy-1-(hydroxymethyl)propyl]-1,2-dihydro-7-hydroxy-9-methoxy-cyclopenta[c][1]benzopyran-3,4-dione <-> alpha-(1,2-Dihydroxyethyl)-1,2,3,4-tetrahydro-7-hydroxy-9-methoxy-3,4-dioxocyclopenta[c][1]benzopyran-6-acetaldehyde  (intracellular)
   Genes: LOC742959 or AKR7A2
   KEGG R09415

69. microsomal epoxide hydrolase, EC 3.3.2.9
   H2O + 1a,11b-Dihydro-4,9-dimethylbenz[a]anthra[3,4-b]oxirene <-> trans-3,4-Dihydro-3,4-dihydroxy-7,12-dimethylbenz[a]anthracene  (intracellular)
   Genes: EPHX1
   KEGG R09417

Genes: CYP2E1, LOC456052, LOC738883, GSTA1, GSTO1, GSTO2, GSTM4, GSTM3, MGST3, GSTT2B, GSTA2, GSTA3, GSTA4, GSTK1, LOC470264, MGST2, MGST1, GSTA5, GSTM5, GSTM1, GSTP1, LOC100611992, UGT2B4, LOC461287, LOC461289, LOC471217, UGT2B7, LOC471219, UGT2A3, 739942, UGT2A2, LOC743607, ALDH1A3, ALDH3B2, ALDH3A1, ADH4, ADH6, ADH1B, ADH7, ADH5, ADH1A, ADH1C, EPHX1, CYP1A1, CYP1A2, 100608616, CYP3A4, CYP3A43, CYP3A7, CYP3A5, LOC742959, AKR7A2, CYP2C9, CYP2C8, CYP1B1, CYP2C19, SULT2A1, AKR1C4, DHDH, CYP2S1, HSD11B1, CBR3, CBR1, CYP2D6

Subsystem: Metabolism of xenobiotics by cytochrome P450